One carbon pool by folate in Candidatus Liberibacter africanus PTSAPSY
Subsystem of KBase model GCF_001021085.1, a genome-scale metabolic model of Candidatus Liberibacter africanus PTSAPSY. It holds 6 reactions and 3 genes.
The model file names no subsystems; reactions are grouped by the subsystem or pathway that their identifiers have in BiGG, VMH, KEGG or MetaCyc, so a group may be only a fragment of its pathway.

1. 5,10-methylenetetrahydrofolate:NADP+ oxidoreductase, EC 1.5.1.5
   NADP + 5-10-Methylenetetrahydrofolate <=> NADPH + 5-10-Methenyltetrahydrofolate  (cytosol)
   Genes: G293_RS03815

2. 5,10-Methenyltetrahydrofolate 5-hydrolase(decyclizing), EC 3.5.4.9
   H2O + 5-10-Methenyltetrahydrofolate <=> H+ + 10-Formyltetrahydrofolate  (cytosol)
   Genes: G293_RS03815

3. 5-Formyltetrahydrofolate cyclo-ligase (ADP-forming), EC 6.3.3.2
   ATP + 5-Formyltetrahydrofolate => ADP + Phosphate + 5-10-Methenyltetrahydrofolate  (cytosol)
   Genes: G293_RS03135

4. 5,6,7,8-Tetrahydrofolate:NADP+ oxidoreductase, EC 1.5.1.3
   NADP + Tetrahydrofolate <=> NADPH + H+ + Dihydrofolate  (cytosol)
   Genes: G293_RS04935

5. Dihydrofolate:NADP+ oxidoreductase, EC 1.5.1.3
   NADP + Dihydrofolate <=> NADPH + H+ + Folate  (cytosol)
   Genes: G293_RS04935

6. 5-methyltetrahydrofolate:NADP+ oxidoreductase, EC 1.5.1.20
   NADPH + H+ + 5-10-Methylenetetrahydrofolate => NADP + 5-Methyltetrahydrofolate  (cytosol)